Amino acids and related molecules in Thermosinus carboxydivorans Nor1
Subsystem of EMBL GEMs Thermosinus carboxydivorans Nor1, a genome-scale metabolic model of Thermosinus carboxydivorans Nor1. It holds 7 reactions and 5 genes.
The model file names no subsystems; reactions are grouped by the subsystem or pathway that their identifiers have in BiGG, VMH, KEGG or MetaCyc, so a group may be only a fragment of its pathway.

1. Dihydroxy acid dehydratase  2 3 dihydroxy 3 methylpentanoate
   (R)-2,3-Dihydroxy-3-methylpentanoate -> H2O + R 2 Oxo 3 methylpentanoate  (cytosol)
   Genes: WP_007288331.1

2. Isoleucine dehydrogenase, EC 1.4.1.20, 1.4.1.9
   H2O + L-Isoleucine + Nicotinamide adenine dinucleotide <-> H+ + Nicotinamide adenine dinucleotide - reduced + Ammonium + R 2 Oxo 3 methylpentanoate  (cytosol)

3. Imidazoleglycerol phosphate dehydratase, EC 4.2.1.19
   D-erythro-1-(Imidazol-4-yl)glycerol 3-phosphate + H+ -> H2O + 3-(Imidazol-4-yl)-2-oxopropyl phosphate  (cytosol)
   Genes: WP_007288213.1

4. Histidinol phosphate transaminase, EC 2.6.1.9
   L-Glutamate + 3-(Imidazol-4-yl)-2-oxopropyl phosphate -> 2-Oxoglutarate + H+ + L-Histidinol phosphate  (cytosol)
   Genes: WP_007290137.1

5. Ornithine carbamoyltransferase, EC 2.1.3.3
   Carbamoyl phosphate + L Ornithine <-> L-Citrulline + H+ + Phosphate  (cytosol)
   Genes: WP_040683173.1

6. Phosphoribosyl AMP cyclohydrolase, EC 3.5.4.19
   H+ + H2O + 1-(5-Phosphoribosyl)-AMP -> 1-(5-Phosphoribosyl)-5-[(5-phosphoribosylamino)methylideneamino]imidazole-4-carboxamide  (cytosol)
   Genes: WP_007288209.1

7. O succinylhomoserine lyase  methanethiol, EC 4.2.99.9
   O-Succinyl-L-homoserine + Methanethiol -> H+ + L-Methionine + Succinate  (cytosol)